# Protein modification > dephosphorylation > serine/threonine protein phosphatase superfamily > PPP Fe-Zn-dependent phosphatase families > SLP phosphatase

Organism: Arabidopsis thaliana
Source: MapMan bin assignment (Mercator4 X4, Ensembl Plants 39)

Genes assigned to this bin (2):
- SLP2
- SLP1 (Calcineurin-like metallo-phosphoesterase superfamily protein)

Identifier: 18.10.1.1.8
Parent bin: Protein modification > dephosphorylation > serine/threonine protein phosphatase superfamily > PPP Fe-Zn-dependent phosphatase families
